Organism: Roseibium alexandrii DFL-11. Proteins placed by automatic annotation (unreviewed entries).

Member: acyl phosphate:glycerol-3-phosphate acyltransferase (EC 2.3.1.275). Genes: plsY (SADFL11_5288, A0A5E8H7E0)
  an acyl phosphate + sn-glycerol 3-phosphate = a 1-acyl-sn-glycero-3-phosphate + phosphate [RHEA:34075]
Member: phosphate acyltransferase (EC 2.3.1.274). Genes: plsX (SADFL11_4211, A0A5E8H4P0)
  a fatty acyl-[ACP] + phosphate = an acyl phosphate + holo-[ACP] [RHEA:42292]

Pathway: phospholipid metabolism (lipid metabolism) in Roseibium alexandrii DFL-11.
